Organism: Salipiger profundus. Proteins placed by automatic annotation (unreviewed entries).

Member: tRNA-guanosine(34) preQ1 transglycosylase (EC 2.4.2.29). Genes: tgt (Ga0080559_TMP4752, A0A1U7DBQ2)
  7-aminomethyl-7-carbaguanine + guanosine(34) in tRNA = 7-aminomethyl-7-carbaguanosine(34) in tRNA + guanine [RHEA:24104]
Member: S-adenosylmethionine:tRNA ribosyltransferase-isomerase (EC 2.4.99.17). Genes: queA (Ga0080559_TMP4740, A0A1U7DBT9)
  7-aminomethyl-7-carbaguanosine(34) in tRNA + S-adenosyl-L-methionine = epoxyqueuosine(34) in tRNA + adenine + L-methionine + 2 H(+) [RHEA:32155]
Member: epoxyqueuosine reductase (EC 1.17.99.6). Genes: queG (Ga0080559_TMP2317, A0A1U7D4S6)
  epoxyqueuosine(34) in tRNA + AH2 = queuosine(34) in tRNA + A + H2O [RHEA:32159]

Pathway: tRNA-queuosine biosynthesis (trna modification) in Salipiger profundus.
